# col1a1
Organism: Xenopus tropicalis

Receptors in cell-cell communication lists:
- cd44: listed by ConnectomeDB2025; inferred from the human pair; PMID 1730778
- ddr1: listed by ConnectomeDB2025; inferred from the human pair; PMID 16440311, 9659899, 9659900
- ddr2: listed by ConnectomeDB2025; inferred from the human pair; PMID 12611880, 9659899, 9659900
- itga1: listed by ConnectomeDB2025; inferred from the human pair; PMID 16043429
- itga11: listed by ConnectomeDB2025; inferred from the human pair; PMID 10464311
- itga2: listed by ConnectomeDB2025; inferred from the human pair; PMID 16043429, 33026975, 7688313
- itgav: listed by ConnectomeDB2025; inferred from the human pair; PMID 1693626
- itgb1: listed by ConnectomeDB2025; inferred from the human pair; PMID 10464311, 31987794
- vcam1: listed by ConnectomeDB2025; inferred from the human pair; PMID 10961879
- xilr2: listed by ConnectomeDB2025; inferred from the human pair; PMID 16754721